ADP signalling through P2Y purinoceptor 1

Organism: Canis familiaris
Source: Reactome R-CFA-418592; GO: platelet activation (GO:0030168)

Inferred computationally, by protein orthology, from the curated human pathway; names of forms and residue numbers follow that pathway's proteins.

Part of: Signal amplification

PMID: 16466948, 9442040, 11413156

Steps, following the curated links (steps without a link are placed after those that make their inputs):

Reaction 1: Dissociation of the P2Y purinoceptor 1:Gq complex
Equation: ADP:P2RY1:G-protein Gq (active) [plasma membrane] => G protein alpha:GTP complex [plasma membrane] + ADP [extracellular region] + G-protein beta-gamma complex [plasma membrane] + P2RY1 [plasma membrane]
Where:
  ADP:P2RY1:G-protein Gq (active) = complex of G protein-GTP, P2RY1:ADP
  G protein-GTP = complex of G protein alpha:GTP complex, G-protein beta-gamma complex
  G protein alpha:GTP complex = complex of G-protein alpha (q/11/14/15), GTP
  G-protein alpha (q/11/14/15) = any of GNA11, GNA14, GNAQ
  G-protein beta-gamma complex = complex of G-protein gamma subunit, GNB
  G-protein gamma subunit = any of GNG2, GNG3, GNG4, A0A8I3RYN2, GNG8, GNGT2, LOC119877015, GNG11, GNG13, GNGT1
  GNB = any of GNB1, GNB2, GNB3, GNB4, GNB5
  P2RY1:ADP = complex of ADP, P2RY1
PMID: 18577758, 8736705
Leads to: step 4, step 2
Leads on, in another pathway, to: Gbeta:gamma recruits PI3K gamma (in G beta:gamma signalling through PI3Kgamma); G alpha (q) inhibits PI3K alpha (in G alpha (q) signalling events); G alpha (q) binds to Trio family RhoGEFs (in G alpha (q) signalling events); GRK2 sequesters activated Gq (in G alpha (q) signalling events); G beta-gamma complex and PIP3 recruit BTK to membrane (in G beta:gamma signalling through BTK); PAK1:ARHGEF6 complex binds G-protein beta-gamma complex (in G beta:gamma signalling through CDC42); Gbeta:gamma activation of PLC beta (in G beta:gamma signalling through PLC beta); G alpha (q) auto-inactivates by hydrolysing GTP to GDP (in G alpha (q) signalling events)

Reaction 2: P2Y purinoceptor 1 activates MAP kinase p38 alpha
Equation: MAPK14 + 2 ATP => p-T180,Y182-MAPK14 + 2 ADP
Takes place in: cytosol
Catalysed by: G protein alpha:GTP complex [plasma membrane], GTPase activity (EC 3.6.5.-)
Where:
  p-T180,Y182-MAPK14: with O-phospho-L-threonine at 180, O4'-phospho-L-tyrosine at 182
PMID: 10759852, 18174464, 17307333
Leads to: step 3

Reaction 3: Phosphorylation of cPLA2 by MAPK p38 alpha
Equation: 2 ATP [cytosol] + PLA2G4A [cytosol] => phospho-PLA2G4A [endoplasmic reticulum membrane] + 2 ADP [cytosol]
Catalysed by: p-T180,Y182-MAPK14 [cytosol], protein serine/threonine kinase activity (EC 2.7.11.-)
Where:
  phospho-PLA2G4A: with O-phospho-L-serine at 505, O-phospho-L-serine at 727
PMID: 7782348, 9468497, 8381049, 8761473, 7592775, 8910365
Follows, from another pathway: Fgr may phosphorylate p38 MAPK (in Platelet sensitization by LDL)
Leads on, in another pathway, to: Phospho-cPLA2 translocates to membranes when intracellular calcium levels increase (in phospho-PLA2 pathway)

Reaction 4: Src activation following P2Y purinoceptor activation
Equation: SRC-2 => p-Y419-SRC(2-536) {O4'-phospho-L-tyrosine at 419}
Takes place in: cytosol
PMID: 15187029

Reaction 5: P2RY1 binds ADP
Equation: ADP [extracellular region] + P2RY1 [plasma membrane] => P2RY1:ADP [plasma membrane]
PMID: 9364473, 8666290
Leads on, in another pathway, to: Liganded Gq-activating GPCRs bind inactive heterotrimeric Gq (in G alpha (q) signalling events)

Members (22): A0A8I3RYN2, GNA11, GNA14, GNAQ, GNB1, GNB2, GNB3, GNB4, GNB5, GNG11, GNG13, GNG2, GNG3, GNG4, GNG8, GNGT1, GNGT2, LOC119877015, MAPK14, P2RY1, PLA2G4A, SRC